Dimethylallyl diphosphate biosynthesis in Paracoccus solventivorans

Class: Isoprenoid biosynthesis. Proteins placed by automatic annotation (unreviewed entries).

Sub-pathway: dimethylallyl diphosphate from (2E)-4-hydroxy-3-methylbutenyl diphosphate
Step 1 of 1: 4-hydroxy-3-methylbut-2-enyl diphosphate reductase (EC 1.17.7.4). Genes: ispH (SAMN05444389_10617, A0A1M7HCY4)
  dimethylallyl diphosphate + 2 oxidized [2Fe-2S]-[ferredoxin] + H2O = (2E)-4-hydroxy-3-methylbut-2-enyl diphosphate + 2 reduced [2Fe-2S]-[ferredoxin] + 2 H(+) [RHEA:24825]
  isopentenyl diphosphate + 2 oxidized [2Fe-2S]-[ferredoxin] + H2O = (2E)-4-hydroxy-3-methylbut-2-enyl diphosphate + 2 reduced [2Fe-2S]-[ferredoxin] + 2 H(+) [RHEA:24488]
